Organism: Mus musculus

Inferred computationally, by protein orthology, from the curated human pathway; names of forms and residue numbers follow that pathway's proteins.

Steps:

1. DSCAM/DSCAML1 homodimerization
2 DSCAM, DSCAML1 -> DSCAM/DSCAML1 homodimers
Compartment: plasma membrane
Where:
  DSCAM, DSCAML1 = any of DSCAM, Dscaml1
  DSCAM/DSCAML1 homodimers = complex of 2 DSCAM, DSCAML1
Evidence (PubMed): 10925149, 18216855, 18216854, 11453658

Genes (2): Dscam, Dscaml1

These steps make up the pathway: DSCAM interactions
Reactome R-MMU-376172

Parent pathway: Netrin-1 signaling

Evidence (PubMed): 18585357, 10925149